One subsystem of EMBL GEMs Bacillus ligniniphilus L1, a genome-scale metabolic model of Bacillus ligniniphilus L1: 79 reactions and 38 genes.
The model file names no subsystems; reactions are grouped by the subsystem or pathway that their identifiers have in BiGG, VMH, KEGG or MetaCyc, so a group may be only a fragment of its pathway.

reaction | equation | compartment | EC | gene rule | PMID
2-Acyl-sn-glycero-3-phosphatidate (n-C12:0) transporter via facilitated diffusion (periplasm) | 2-dodecanoyl-sn-glycerol 3-phosphate [periplasm] -> 2-dodecanoyl-sn-glycerol 3-phosphate [cytosol] | several | - | - | -
2-Acyl-sn-glycero-3-phosphatidate (n-C14:0) transporter via facilitated diffusion (periplasm) | 2-tetradecanoyl-sn-glycerol 3-phosphate [periplasm] -> 2-tetradecanoyl-sn-glycerol 3-phosphate [cytosol] | several | - | - | -
2-Acyl-sn-glycero-3-phosphatidate (n-C14:1) transporter via facilitated diffusion (periplasm) | 2-tetradec-7-enoyl-sn-glycerol 3-phosphate [periplasm] -> 2-tetradec-7-enoyl-sn-glycerol 3-phosphate [cytosol] | several | - | - | -
2-Acyl-sn-glycero-3-phosphatidate (n-C16:0) transporter via facilitated diffusion (periplasm) | 2-hexadecanoyl-sn-glycerol 3-phosphate [periplasm] -> 2-hexadecanoyl-sn-glycerol 3-phosphate [cytosol] | several | - | - | -
2-Acyl-sn-glycero-3-phosphatidate (n-C16:1) transporter via facilitated diffusion (periplasm) | 2-hexadec-9-enoyl-sn-glycerol 3-phosphate [periplasm] -> 2-hexadec-9-enoyl-sn-glycerol 3-phosphate [cytosol] | several | - | - | -
2-Acyl-sn-glycero-3-phosphatidate (n-C18:0) transporter via facilitated diffusion (periplasm) | 2-octadecanoyl-sn-glycerol 3-phosphate [periplasm] -> 2-octadecanoyl-sn-glycerol 3-phosphate [cytosol] | several | - | - | -
2-Acyl-sn-glycero-3-phosphatidate (n-C18:1) transporter via facilitated diffusion (periplasm) | 2-octadec-11-enoyl-sn-glycerol 3-phosphate [periplasm] -> 2-octadec-11-enoyl-sn-glycerol 3-phosphate [cytosol] | several | - | - | -
2-Acyl-sn-glycero-3-phosphoethanolamine (n-C12:0) transporter via facilitated diffusion (periplasm) | 2-Acyl-sn-glycero-3-phosphoethanolamine (n-C12:0) [periplasm] -> 2-Acyl-sn-glycero-3-phosphoethanolamine (n-C12:0) [cytosol] | several | - | - | -
2-Acyl-sn-glycero-3-phosphoethanolamine (n-C14:1) transporter via facilitated diffusion (periplasm) | 2-Acyl-sn-glycero-3-phosphoethanolamine (n-C14:1) [periplasm] -> 2-Acyl-sn-glycero-3-phosphoethanolamine (n-C14:1) [cytosol] | several | - | - | -
2-Acyl-sn-glycero-3-phosphoethanolamine (n-C16:0) transporter via facilitated diffusion (periplasm) | 2-Acyl-sn-glycero-3-phosphoethanolamine (n-C16:0) [periplasm] -> 2-Acyl-sn-glycero-3-phosphoethanolamine (n-C16:0) [cytosol] | several | - | - | -
2-Acyl-sn-glycero-3-phosphoethanolamine (n-C16:1) transporter via facilitated diffusion (periplasm) | 2-Acyl-sn-glycero-3-phosphoethanolamine (n-C16:1) [periplasm] -> 2-Acyl-sn-glycero-3-phosphoethanolamine (n-C16:1) [cytosol] | several | - | - | -
2-Acyl-sn-glycero-3-phosphoethanolamine (n-C18:0) transporter via facilitated diffusion (periplasm) | 2-Acyl-sn-glycero-3-phosphoethanolamine (n-C18:0) [periplasm] -> 2-Acyl-sn-glycero-3-phosphoethanolamine (n-C18:0) [cytosol] | several | - | - | -
2DHGLCNkt tpp | H+ [periplasm] + 2-Dehydro-D-gluconate [periplasm] -> H+ [cytosol] + 2-Dehydro-D-gluconate [cytosol] | several | - | - | -
3,4DHBZ1t LPAREN pp RPAREN | H+ [periplasm] + 3,4-Dihydroxybenzoate [periplasm] <-> H+ [cytosol] + 3,4-Dihydroxybenzoate [cytosol] | several | - | - | -
4-hydroxybenzoaldehyde transport in via proton symport  (periplasm) | H+ [periplasm] + 4-Hydroxybenzaldehyde [periplasm] -> H+ [cytosol] + 4-Hydroxybenzaldehyde [cytosol] | several | - | - | -
4 hydroxyphenylacetate transport in via proton symport periplasm | H+ [periplasm] + 4-Hydroxyphenylacetate [periplasm] -> H+ [cytosol] + 4-Hydroxyphenylacetate [cytosol] | several | - | WP_017727378.1 | -
L-arginine transport via ABC system (periplasm) | ATP [cytosol] + H2O [cytosol] + L-Arginine [periplasm] -> ADP [cytosol] + L-Arginine [cytosol] + H+ [cytosol] + Phosphate [cytosol] | several | 3.6.3.21 | WP_017726459.1 and WP_017726460.1 | -
Butanol transport via proton symport (periplasm) | H+ [periplasm] + Butanol [periplasm] <-> H+ [cytosol] + Butanol [cytosol] | several | - | - | -
Butanesulfonate transport via ABC system (periplasm) | ATP [cytosol] + H2O [cytosol] + Butanesulfonate [periplasm] -> ADP [cytosol] + Butanesulfonate [cytosol] + H+ [cytosol] + Phosphate [cytosol] | several | - | WP_017729103.1 and WP_017729105.1 and WP_026105188.1 | -
Benzyl alcohol transport in via proton symport (periplasm) | H+ [periplasm] + Benzyl alcohol [periplasm] -> H+ [cytosol] + Benzyl alcohol [cytosol] | several | - | - | -
Catechol transport via diffusion   periplasm | Catechol [periplasm] <-> Catechol [cytosol] | several | - | - | -
CO2 transporter via diffusion (periplasm) | CO2 [periplasm] <-> CO2 [cytosol] | several | - | none (spontaneous) | -
Ethanesulfonate transport via ABC system (periplasm) | ATP [cytosol] + H2O [cytosol] + Ethanesulfonate [periplasm] -> ADP [cytosol] + Ethanesulfonate [cytosol] + H+ [cytosol] + Phosphate [cytosol] | several | - | (WP_017729103.1 and WP_017729105.1 and WP_026105188.1) or (WP_017729253.1 and WP_017729256.1 and WP_035426075.1) | -
Ethanol reversible transport via diffusion (periplasm) | Ethanol [periplasm] <-> Ethanol [cytosol] | several | - | none (spontaneous) | -
Fatty-acid--CoA ligase (isovalerate transport via vectoral Co-A coupling) | ATP [cytosol] + CoA [cytosol] + H+ [periplasm] + 3-Methylbutanoic acid [periplasm] -> AMP [cytosol] + H+ [cytosol] + Diphosphate [cytosol] + Isovaleryl-CoA [cytosol] | several | - | - | -
D-gluconate transport via proton symport, reversible (periplasm) | D-Gluconate [periplasm] + H+ [periplasm] <-> D-Gluconate [cytosol] + H+ [cytosol] | several | - | WP_017729138.1 | -
Glycerol transport via channel (periplasm) | Glycerol [cytosol] <-> Glycerol [periplasm] | several | - | none (spontaneous) | -
H2O transport via diffusion (periplasm) | H2O [periplasm] <-> H2O [cytosol] | several | - | none (spontaneous) | -
H2s transport (periplasm) | Hydrogen sulfide [cytosol] -> Hydrogen sulfide [periplasm] | several | - | none (spontaneous) | -
Hexanoate transport via proton symport, reversible (periplasm) | H+ [periplasm] + Hexanoate (n-C6:0) [periplasm] <-> H+ [cytosol] + Hexanoate (n-C6:0) [cytosol] | several | - | - | -
L-histidine transport via ABC system (periplasm) | ATP [cytosol] + H2O [cytosol] + L-Histidine [periplasm] -> ADP [cytosol] + H+ [cytosol] + L-Histidine [cytosol] + Phosphate [cytosol] | several | 3.6.3.21 | WP_017726459.1 and WP_017726460.1 | -
L-histidine reversible transport via proton symport (periplasm) | H+ [periplasm] + L-Histidine [periplasm] <-> H+ [cytosol] + L-Histidine [cytosol] | several | - | WP_017727669.1 | -
L-isoleucine transport via ABC system (periplasm) | ATP [cytosol] + H2O [cytosol] + L-Isoleucine [periplasm] -> ADP [cytosol] + H+ [cytosol] + L-Isoleucine [cytosol] + Phosphate [cytosol] | several | - | WP_017727873.1 and WP_017727874.1 and WP_017727875.1 and WP_017727876.1 and WP_017727877.1 | -
Isethionate transport via ABC system (periplasm) | ATP [cytosol] + H2O [cytosol] + Isethionic acid [periplasm] -> ADP [cytosol] + H+ [cytosol] + Isethionic acid [cytosol] + Phosphate [cytosol] | several | - | (WP_017729103.1 and WP_017729105.1 and WP_026105188.1) or (WP_017729253.1 and WP_017729256.1 and WP_035426075.1) | -
L-leucine transport via ABC system (periplasm) | ATP [cytosol] + H2O [cytosol] + L-Leucine [periplasm] -> ADP [cytosol] + H+ [cytosol] + L-Leucine [cytosol] + Phosphate [cytosol] | several | - | WP_017727873.1 and WP_017727874.1 and WP_017727875.1 and WP_017727876.1 and WP_017727877.1 | -
L-lysine transport via ABC system (periplasm) | ATP [cytosol] + H2O [cytosol] + L-Lysine [periplasm] -> ADP [cytosol] + H+ [cytosol] + L-Lysine [cytosol] + Phosphate [cytosol] | several | 3.6.3.21 | WP_017726459.1 and WP_017726460.1 | -
Melibiose transport in via antiport (periplasm) | Melibiose [cytosol] + H+ [periplasm] -> H+ [cytosol] + Melibiose [periplasm] | several | - | WP_017727739.1 | -
Methanol reversible transport via diffusion (periplasm) | Methanol [periplasm] <-> Methanol [cytosol] | several | - | none (spontaneous) | -
Methanesulfonate transport via ABC system (periplasm) | ATP [cytosol] + H2O [cytosol] + Methanesulfonate [periplasm] -> ADP [cytosol] + H+ [cytosol] + Methanesulfonate [cytosol] + Phosphate [cytosol] | several | - | (WP_017729103.1 and WP_017729105.1 and WP_026105188.1) or (WP_017729253.1 and WP_017729256.1 and WP_035426075.1) | -
Nickel transport out via antiport (periplasm) | Nickel [cytosol] + H+ [periplasm] + Potassium [periplasm] -> H+ [cytosol] + Potassium [cytosol] + Nickel [periplasm] | several | - | - | -
Oxalate:Formate antiporter (periplasm) | Formate [cytosol] + Oxalate [periplasm] <-> Oxalate [cytosol] + Formate [periplasm] | several | - | WP_017727244.1 | -
Phosphatidate transport via ABC system (n-C12:0, periplasm) | ATP [cytosol] + H2O [cytosol] + 1,2-didodecanoyl-sn-glycerol 3-phosphate [cytosol] -> ADP [cytosol] + H+ [cytosol] + Phosphate [cytosol] + 1,2-didodecanoyl-sn-glycerol 3-phosphate [periplasm] | several | - | WP_017729092.1 or WP_026105175.1 | -
Phosphatidate transport via ABC system (n-C14:0, periplasm) | ATP [cytosol] + H2O [cytosol] + 1,2-ditetradecanoyl-sn-glycerol 3-phosphate [cytosol] -> ADP [cytosol] + H+ [cytosol] + Phosphate [cytosol] + 1,2-ditetradecanoyl-sn-glycerol 3-phosphate [periplasm] | several | - | WP_017729092.1 or WP_026105175.1 | -
Phosphatidate transport via ABC system (n-C14:1, periplasm) | ATP [cytosol] + H2O [cytosol] + 1,2-ditetradec-7-enoyl-sn-glycerol 3-phosphate [cytosol] -> ADP [cytosol] + H+ [cytosol] + Phosphate [cytosol] + 1,2-ditetradec-7-enoyl-sn-glycerol 3-phosphate [periplasm] | several | - | WP_017729092.1 or WP_026105175.1 | -
Phosphatidate transport via ABC system (n-C16:0, periplasm) | ATP [cytosol] + H2O [cytosol] + 1,2-dihexadecanoyl-sn-glycerol 3-phosphate [cytosol] -> ADP [cytosol] + H+ [cytosol] + Phosphate [cytosol] + 1,2-dihexadecanoyl-sn-glycerol 3-phosphate [periplasm] | several | - | WP_017729092.1 or WP_026105175.1 | -
Phosphatidate transport via ABC system (n-C16:1, periplasm) | ATP [cytosol] + H2O [cytosol] + 1,2-dihexadec-9-enoyl-sn-glycerol 3-phosphate [cytosol] -> ADP [cytosol] + H+ [cytosol] + Phosphate [cytosol] + 1,2-dihexadec-9-enoyl-sn-glycerol 3-phosphate [periplasm] | several | - | WP_017729092.1 or WP_026105175.1 | -
Phosphatidate transport via ABC system (n-C18:0, periplasm) | ATP [cytosol] + H2O [cytosol] + 1,2-dioctadecanoyl-sn-glycerol 3-phosphate [cytosol] -> ADP [cytosol] + H+ [cytosol] + Phosphate [cytosol] + 1,2-dioctadecanoyl-sn-glycerol 3-phosphate [periplasm] | several | - | WP_017729092.1 or WP_026105175.1 | -
Phosphatidate transport via ABC system (n-C18:1, periplasm) | ATP [cytosol] + H2O [cytosol] + 1,2-dioctadec-11-enoyl-sn-glycerol 3-phosphate [cytosol] -> ADP [cytosol] + H+ [cytosol] + Phosphate [cytosol] + 1,2-dioctadec-11-enoyl-sn-glycerol 3-phosphate [periplasm] | several | - | WP_017729092.1 or WP_026105175.1 | -
Phosphatidylethanolamine transport via ABC system (n-C12:0, periplasm) | ATP [cytosol] + H2O [cytosol] + Phosphatidylethanolamine (didodecanoyl, n-C12:0) [cytosol] -> ADP [cytosol] + H+ [cytosol] + Phosphate [cytosol] + Phosphatidylethanolamine (didodecanoyl, n-C12:0) [periplasm] | several | - | WP_017727433.1 or WP_017729092.1 or WP_026105175.1 | -
Phosphatidylethanolamine transport via ABC system (n-C14:0, periplasm) | ATP [cytosol] + H2O [cytosol] + Phosphatidylethanolamine (ditetradecanoyl, n-C14:0) [cytosol] -> ADP [cytosol] + H+ [cytosol] + Phosphate [cytosol] + Phosphatidylethanolamine (ditetradecanoyl, n-C14:0) [periplasm] | several | - | WP_017729092.1 or WP_026105175.1 | -
Phosphatidylethanolamine transport via ABC system (n-C14:1, periplasm) | ATP [cytosol] + H2O [cytosol] + Phosphatidylethanolamine (ditetradec-7-enoyl, n-C14:1) [cytosol] -> ADP [cytosol] + H+ [cytosol] + Phosphate [cytosol] + Phosphatidylethanolamine (ditetradec-7-enoyl, n-C14:1) [periplasm] | several | - | WP_017729092.1 or WP_026105175.1 | -
Phosphatidylethanolamine transport via ABC system (n-C16:0, periplasm) | ATP [cytosol] + H2O [cytosol] + Phosphatidylethanolamine (dihexadecanoyl, n-C16:0) [cytosol] -> ADP [cytosol] + H+ [cytosol] + Phosphate [cytosol] + Phosphatidylethanolamine (dihexadecanoyl, n-C16:0) [periplasm] | several | - | WP_017727433.1 or WP_017729092.1 or WP_026105175.1 | -
Phosphatidylethanolamine transport via ABC system (n-C16:1, periplasm) | ATP [cytosol] + H2O [cytosol] + Phosphatidylethanolamine (dihexadec-9enoyl, n-C16:1) [cytosol] -> ADP [cytosol] + H+ [cytosol] + Phosphate [cytosol] + Phosphatidylethanolamine (dihexadec-9enoyl, n-C16:1) [periplasm] | several | - | WP_017727433.1 or WP_017729092.1 or WP_026105175.1 | -
Phosphatidylethanolamine transport via ABC system (n-C18:0, periplasm) | ATP [cytosol] + H2O [cytosol] + Phosphatidylethanolamine (dioctadecanoyl, n-C18:0) [cytosol] -> ADP [cytosol] + H+ [cytosol] + Phosphate [cytosol] + Phosphatidylethanolamine (dioctadecanoyl, n-C18:0) [periplasm] | several | - | WP_017727433.1 or WP_017729092.1 or WP_026105175.1 | -
Phosphatidylethanolamine transport via ABC system (n-C18:1, periplasm) | ATP [cytosol] + H2O [cytosol] + Phosphatidylethanolamine (dioctadec-11-enoyl, n-C18:1) [cytosol] -> ADP [cytosol] + H+ [cytosol] + Phosphate [cytosol] + Phosphatidylethanolamine (dioctadec-11-enoyl, n-C18:1) [periplasm] | several | - | WP_017727433.1 or WP_017729092.1 or WP_026105175.1 | -
Protoheme transport via ABC system (periplasm) | ATP [cytosol] + H2O [cytosol] + Protoheme [cytosol] -> ADP [cytosol] + H+ [cytosol] + Phosphate [cytosol] + Protoheme [periplasm] | several | 3.6.3.41 | WP_017726098.1 and WP_017728630.1 and WP_017728631.1 | -
Na+/Propionate symporter (periplasm) | Sodium [periplasm] + Propionate (n-C3:0) [periplasm] -> Sodium [cytosol] + Propionate (n-C3:0) [cytosol] | several | - | WP_017727052.1 | -
L-proline reversible transport via proton symport (periplasm) | H+ [periplasm] + L-Proline [periplasm] <-> H+ [cytosol] + L-Proline [cytosol] | several | - | - | -
Na+/Proline-L symporter (periplasm) | Sodium [periplasm] + L-Proline [periplasm] -> Sodium [cytosol] + L-Proline [cytosol] | several | - | WP_017727052.1 | -
Putrescine transport via ABC system (periplasm) | ATP [cytosol] + H2O [cytosol] + Putrescine [periplasm] -> ADP [cytosol] + H+ [cytosol] + Phosphate [cytosol] + Putrescine [cytosol] | several | 3.6.3.31 | WP_017728933.1 | -
P XYLtpp | P-methyltoluene [periplasm] <-> P-methyltoluene [cytosol] | several | - | - | -
D-ribose transport via ABC system (periplasm) | ATP [cytosol] + H2O [cytosol] + D-Ribose [periplasm] -> ADP [cytosol] + H+ [cytosol] + Phosphate [cytosol] + D-Ribose [cytosol] | several | 3.6.3.17 | WP_017726473.1 | -
Sulfoacetate transport via ABC system (periplasm) | ATP [cytosol] + H2O [cytosol] + Sulfoacetate [periplasm] -> ADP [cytosol] + H+ [cytosol] + Phosphate [cytosol] + Sulfoacetate [cytosol] | several | - | WP_017729103.1 and WP_017729105.1 and WP_026105188.1 | -
Taurine transport via ABC system (periplasm) | ATP [cytosol] + H2O [cytosol] + Taurine [periplasm] -> ADP [cytosol] + H+ [cytosol] + Phosphate [cytosol] + Taurine [cytosol] | several | 3.6.3.36 | (WP_017729103.1 and WP_017729105.1 and WP_026105188.1) or (WP_017729253.1 and WP_017729256.1 and WP_035426075.1) | -
L-tyrosine reversible transport via proton symport (periplasm) | H+ [periplasm] + L-Tyrosine [periplasm] <-> H+ [cytosol] + L-Tyrosine [cytosol] | several | - | WP_017727669.1 | -
L-valine transport via ABC system (periplasm) | ATP [cytosol] + H2O [cytosol] + L-Valine [periplasm] -> ADP [cytosol] + H+ [cytosol] + Phosphate [cytosol] + L-Valine [cytosol] | several | - | WP_017727873.1 and WP_017727874.1 and WP_017727875.1 and WP_017727876.1 and WP_017727877.1 | -
L-arabinose transport via proton symport (periplasm) | L-Arabinose [periplasm] + H+ [periplasm] <-> L-Arabinose [cytosol] + H+ [cytosol] | several | - | WP_017727095.1 | -
L-arabinose transport via proton antiport (periplasm) | L-Arabinose [cytosol] + H+ [periplasm] -> H+ [cytosol] + L-Arabinose [periplasm] | several | - | WP_017727739.1 | -
Chromate transport via ABC system (periplasm) | ATP [cytosol] + H2O [cytosol] + Chromate [periplasm] -> ADP [cytosol] + H+ [cytosol] + Phosphate [cytosol] + Chromate [cytosol] | several | - | - | -
Chromate transport out via proton antiport (cytoplasm to periplasm) | H+ [periplasm] + Chromate [cytosol] -> H+ [cytosol] + Chromate [periplasm] | several | - | WP_017727816.1 | -
L-cysteine export via ABC system (cytoplasm to periplasm) | ATP [cytosol] + L-Cysteine [cytosol] + H2O [cytosol] -> ADP [cytosol] + H+ [cytosol] + Phosphate [cytosol] + L-Cysteine [periplasm] | several | 3.6.3.21 | WP_017728365.1 and WP_017728366.1 | -
L-cysteine uptake via ABC system (periplasm) | ATP [cytosol] + H2O [cytosol] + L-Cysteine [periplasm] -> ADP [cytosol] + L-Cysteine [cytosol] + H+ [cytosol] + Phosphate [cytosol] | several | 3.6.3.21 | - | -
L-cysteine export via facilitated transport | L-Cysteine [cytosol] -> L-Cysteine [periplasm] | several | - | WP_017727469.1 | -
D-arabinose transport via proton symport (periplasm) | H+ [periplasm] + D Arabinose [periplasm] -> H+ [cytosol] + D Arabinose [cytosol] | several | - | WP_017727095.1 | -
D-arabinose transport via proton antiport (periplasm) | H+ [periplasm] + D Arabinose [cytosol] -> H+ [cytosol] + D Arabinose [periplasm] | several | - | WP_017726549.1 | -
Glutathione export via ABC system (cytoplasm to periplasm) | ATP [cytosol] + Reduced glutathione [cytosol] + H2O [cytosol] -> ADP [cytosol] + H+ [cytosol] + Phosphate [cytosol] + Reduced glutathione [periplasm] | several | - | WP_081599636.1 or (WP_017728365.1 and WP_017728366.1) | -
Reduced glutathione via ABC system (periplasm) | ATP [cytosol] + H2O [cytosol] + Reduced glutathione [periplasm] -> ADP [cytosol] + Reduced glutathione [cytosol] + H+ [cytosol] + Phosphate [cytosol] | several | - | WP_017729297.1 and WP_017729648.1 and WP_017729649.1 and WP_017729650.1 | -
Lactose transport via proton aniport (periplasm) | Lactose [cytosol] + H+ [periplasm] -> H+ [cytosol] + Lactose [periplasm] | several | - | WP_017727739.1 | -
Lactose transport via proton symport (periplasm) | H+ [periplasm] + Lactose [periplasm] <-> H+ [cytosol] + Lactose [cytosol] | several | - | - | -

Subsystem: Transport, Inner Membrane